A KEGG organism pathway
Organism: Streptomyces albidoflavus (Prokaryotes > Bacteria > Actinomycetota > Streptomyces)
Derived from the reference map by orthology, which does not show that the pathway is active here.

## Genes
- XNR_0729: DNA polymerase III subunit epsilon [K02342; EC 2.7.7.7]
- XNR_5320: DNA polymerase III subunit epsilon [K02342; EC 2.7.7.7]
- XNR_4991: DNA polymerase III epsilon subunit [K02342; EC 2.7.7.7]
- XNR_4814: DNA polymerase III alpha subunit [K02337; EC 2.7.7.7]
- XNR_2858: DNA polymerase III subunits gamma and tau [K02343; EC 2.7.7.7]
- XNR_2699: DNA polymerase III delta prime subunit [K02341; EC 2.7.7.7]
- XNR_4374: DNA polymerase III delta subunit [K02340; EC 2.7.7.7]
- XNR_3006: DNA polymerase III beta subunit [K02338; EC 2.7.7.7]
- XNR_2973: Replicative DNA helicase [K02314; EC 5.6.2.3]
- XNR_4477: DNA primase [K02316; EC 2.7.7.101]
- XNR_2977: Single-stranded DNA-binding protein 1 [K03111]
- XNR_4264: Single-stranded DNA-binding protein 2 [K03111]
- XNR_4583: Phosphoglycerate mutase [K22316; EC 3.1.26.4, 3.1.3.73]
- XNR_1052: Ribonuclease HII [K03470; EC 3.1.26.4]
- XNR_4879: DNA polymerase I [K02335; EC 2.7.7.7]
- XNR_1339: DNA ligase [K01972; EC 6.5.1.2]

The pathway described above: DNA replication - Streptomyces albidoflavus
KEGG pathway salb03030
Class: Genetic Information Processing > Replication and repair

A complex network of interacting proteins and enzymes is required for DNA replication. Generally, DNA replication follows a multistep enzymatic pathway. At the DNA replication fork, a DNA helicase (DnaB or MCM complex) precedes the DNA synthetic machinery and unwinds the duplex parental DNA in cooperation with the SSB or RPA. On the leading strand, replication occurs continuously in a 5 to 3 direction, whereas on the lagging strand, DNA replication occurs discontinuously by synthesis and joining of short Okazaki fragments. In prokaryotes, the leading strand replication apparatus consists of a DNA polymerase (pol III core), a sliding clamp (beta), and a clamp loader (gamma delta complex). The DNA primase (DnaG) is needed to form RNA primers. Normally, during replication of the lagging-strand DNA template, an RNA primer is removed either by an RNase H or by the 5 to 3 exonuclease activity of DNA pol I, and the DNA ligase joins the Okazaki fragments. In eukaryotes, three DNA polymerases (alpha, delta, and epsilon) have been identified. DNA primase forms a permanent complex with DNA polymerase alpha. PCNA and RFC function as a clamp and a clamp loader. FEN 1 and RNase H1 remove the RNA from the Okazaki fragments and DNA ligase I joins the DNA.
